A KEGG organism pathway
Organism: Adhaeribacter swui (Prokaryotes > Bacteria > Bacteroidota > Adhaeribacter)
The steps and any description are KEGG's general ones. This genome's genes are matched to them by orthology.

[Reaction sequence 1]
(1) L-Glutamate => L-Glutamyl-tRNA(Glu). tRNA(Glu) + L-Glutamate + ATP <=> L-Glutamyl-tRNA(Glu) + Diphosphate + AMP (R05578, EC 6.1.1.17). Catalysed by glutamyl-tRNA synthetase: HUW51_07475.
(2) L-Glutamyl-tRNA(Glu) => (S)-4-Amino-5-oxopentanoate. L-Glutamyl-tRNA(Glu) + NADPH + H+ <=> (S)-4-Amino-5-oxopentanoate + tRNA(Glu) + NADP+ (R04109, EC 1.2.1.70). Catalysed by glutamyl-tRNA reductase: HUW51_04185, HUW51_13185.
(3) (S)-4-Amino-5-oxopentanoate => 5-Aminolevulinate. 5-Aminolevulinate <=> (S)-4-Amino-5-oxopentanoate (R02272, EC 5.4.3.8). Catalysed by glutamate-1-semialdehyde 2,1-aminomutase: hemL (HUW51_16140).
(4) 5-Aminolevulinate => Porphobilinogen. 2 5-Aminolevulinate <=> Porphobilinogen + 2 H2O (R00036, EC 4.2.1.24). Catalysed by porphobilinogen synthase: hemB (HUW51_04735).
(5) Porphobilinogen => Hydroxymethylbilane. 4 Porphobilinogen + H2O <=> Hydroxymethylbilane + 4 Ammonia (R00084, EC 2.5.1.61). Catalysed by hydroxymethylbilane synthase: hemC (HUW51_12240).
(6) Hydroxymethylbilane => Uroporphyrinogen III. Hydroxymethylbilane <=> Uroporphyrinogen III + H2O (R03165, EC 4.2.1.75). Catalysed by uroporphyrinogen-III synthase: HUW51_06665.
(7) Uroporphyrinogen III => Coproporphyrinogen III. Uroporphyrinogen III <=> Coproporphyrinogen III + 4 CO2 (R03197, EC 4.1.1.37). Catalysed by uroporphyrinogen decarboxylase: hemE (HUW51_23560).
(8) Coproporphyrinogen III => Protoporphyrinogen IX. Coproporphyrinogen III + Oxygen <=> Protoporphyrinogen IX + 2 CO2 + 2 H2O (R03220, EC 1.3.3.3). Catalysed by coproporphyrinogen III oxidase: hemF (HUW51_21590). Alternatively: Coproporphyrinogen III + 2 S-Adenosyl-L-methionine <=> Protoporphyrinogen IX + 2 CO2 + 2 L-Methionine + 2 5'-Deoxyadenosine (R06895, EC 1.3.98.3). Catalysed by oxygen-independent coproporphyrinogen III oxidase: hemN (HUW51_13290).
(9) Protoporphyrinogen IX => Protoporphyrin. Protoporphyrinogen IX + 3 Acceptor <=> Protoporphyrin + 3 Reduced acceptor (R12605, EC 1.3.99.-). Catalysed by protoporphyrinogen IX oxidase: HUW51_22175.
(10) Protoporphyrin => Heme. Protoporphyrin + Fe2+ <=> Heme + 2 H+ (R00310, EC 4.98.1.1). Catalysed by protoporphyrin/coproporphyrin ferrochelatase: hemH (HUW51_11290).

[Further reactions]
- Uroporphyrinogen III => Precorrin 2. 2 S-Adenosyl-L-methionine + Uroporphyrinogen III <=> 2 S-Adenosyl-L-homocysteine + Precorrin 2 (R03194, EC 2.1.1.107). Catalysed by uroporphyrin-III C-methyltransferase: cobA (HUW51_18635).
- Cob(II)yrinate a,c diamide => Adenosyl cobyrinate a,c diamide. 2 ATP + 2 Cob(II)yrinate a,c diamide + [Reduced NADPH---hemoprotein reductase] <=> 2 Triphosphate + 2 Adenosyl cobyrinate a,c diamide + [Oxidized NADPH---hemoprotein reductase] (R12184, EC 2.5.1.17). Catalysed by cob(I)alamin adenosyltransferase: HUW51_13510.
- Coproporphyrin III => Fe-coproporphyrin III. Fe-coproporphyrin III + 2 H+ <=> Coproporphyrin III + Fe2+ (R11329, EC 4.99.1.9). Catalysed by protoporphyrin/coproporphyrin ferrochelatase: hemH.
- Cob(I)yrinate a,c diamide => Adenosyl cobyrinate a,c diamide. Cob(I)yrinate a,c diamide + ATP <=> Adenosyl cobyrinate a,c diamide + Triphosphate (R05220, EC 2.5.1.17). Catalysed by cob(I)alamin adenosyltransferase: HUW51_13510.
- Uroporphyrinogen I => Coproporphyrinogen I. Uroporphyrinogen I <=> Coproporphyrinogen I + 4 CO2 (R04972, EC 4.1.1.37). Catalysed by uroporphyrinogen decarboxylase: hemE.
- Protoporphyrin => Magnesium protoporphyrin. ATP + Protoporphyrin + Magnesium cation + H2O <=> ADP + Orthophosphate + Magnesium protoporphyrin + 2 H+ (R03877, EC 6.6.1.1). Catalysed by magnesium chelatase subunit I: HUW51_20070.
- Heme => Heme O. Heme + H2O + trans,trans-Farnesyl diphosphate <=> Heme O + Diphosphate (R07411, EC 2.5.1.141). Catalysed by heme o synthase: cyoE (HUW51_12340).
- Heme O => Heme A. Heme O + H2O + 2 Acceptor <=> Heme A + 2 Reduced acceptor (R07412, EC 1.17.99.9). Catalysed by heme a synthase: HUW51_12335.
- Cob(I)alamin => Cobamide coenzyme. ATP + Cob(I)alamin <=> Triphosphate + Cobamide coenzyme (R01492, EC 2.5.1.17). Catalysed by cob(I)alamin adenosyltransferase: HUW51_13510.
- Cobinamide => Adenosyl cobinamide. ATP + Cobinamide <=> Triphosphate + Adenosyl cobinamide (R07268, EC 2.5.1.17). Catalysed by cob(I)alamin adenosyltransferase: HUW51_13510.

[Compounds on the reference map, across all species]
L-Glutamate; Heme; Glycine; L-Threonine; Cobamide coenzyme; 5-Aminolevulinate; Bilirubin; Biliverdin; Cytochrome c; Cob(II)alamin; Siroheme; Cob(I)alamin; Porphobilinogen; Aquacob(III)alamin; Hydroxymethylbilane; Uroporphyrinogen III; Protoporphyrinogen IX; Hemoglobin; Chlorophyllide; Protoporphyrin; Precorrin 2; Uroporphyrin III; 4,5-Dioxopentanoate; Cyanocobalamin; Protochlorophyllide; L-Glutamyl-tRNA(Glu); Transferrin[Fe(II)]2; Dimethylbenzimidazole; Transferrin[Fe(III)]2; (R)-1-Aminopropan-2-ol; Coproporphyrinogen III; Aminoimidazole ribotide; Magnesium protoporphyrin; (S)-4-Amino-5-oxopentanoate; D-1-Aminopropan-2-ol O-phosphate; Magnesium protoporphyrin monomethyl ester; N1-(5-Phospho-alpha-D-ribosyl)-5,6-dimethylbenzimidazole; Chlorophyll a; Chlorophyll b; Uroporphyrinogen I; Uroporphyrin I; Coproporphyrinogen I; Coproporphyrin I; Coproporphyrin III; Precorrin 3A; Cobyrinate; Cobinamide; alpha-Ribazole; Coenzyme F430; Sirohydrochlorin; Apoferritin; Apotransferrin; Oxyhemoglobin; Myoglobin; Cytochrome a; Catalase; Peroxidase; (3Z)-Phycocyanobilin; Bilirubin beta-diglucuronide; L-Urobilinogen; I-Urobilinogen; D-Urobilinogen; L-Urobilin; Urobilin; D-Urobilin; Pheophytin a; Bacteriopheophytin; (3Z)-Phycoerythrobilin; (3Z)-Phytochromobilin; Precorrin 6Y; Precorrin 6X; Hydrogenobyrinate; Precorrin 3B; Precorrin 4; Precorrin 8X; Precorrin 5; Hydrogenobyrinate a,c diamide; Cob(II)yrinate a,c diamide; Cob(I)yrinate a,c diamide; Adenosyl cobyrinate a,c diamide; Adenosyl cobyrinate hexaamide; Adenosyl cobinamide; Adenosyl cobinamide phosphate; Adenosine-GDP-cobinamide; Bacteriochlorophyll a; Bacteriochlorophyll b; Cobalt-sirohydrochlorin; Cobalt-precorrin 4; Cobalt-precorrin 6; Cobalt-dihydro-precorrin 6; Cobalt-precorrin 8; 15,16-Dihydrobiliverdin; 13(1)-Hydroxy-magnesium-protoporphyrin IX 13-monomethyl ester; 13(1)-Oxo-magnesium-protoporphyrin IX 13-monomethyl ester; Divinylprotochlorophyllide; Divinyl chlorophyllide a; Divinylchlorophyll a; Zn-Bacteriochlorophyll a; L-Threonine O-3-phosphate; Fe2+; Fe3+; Heme A; Heme O; Cobalt-precorrin 5A; Cobalt-precorrin 5B; Cobalt-precorrin 7; 7(1)-Hydroxychlorophyllide a; Chlorophyllide b; Cobalt-factor III; Pheophorbide a; Red chlorophyll catabolite; Pyropheophorbide a; Primary fluorescent chlorophyll catabolite; 7(1)-Hydroxychlorophyll a; 3-Vinylbacteriochlorophyllide a; 3-Hydroxyethylbacteriochlorophyllide a; 3-Hydroxyethylchlorophyllide a; Bacteriochlorophyllide a; Bacteriochlorophyllide b; 8-Ethyl-12-methyl-3-vinylbacteriochlorophyllide d; Bacteriochlorophyllide d; Bacteriochlorophyllide c; Bacteriochlorophyll d; Bacteriochlorophyll c; Ferritin; 5-Oxo-delta-bilirubin; Geranylgeranyl bacteriochlorophyllide a; Fe-coproporphyrin III; 8,12-Diethyl-3-vinylbacteriochlorophyllide d; 12-Ethyl-8-propyl-3-vinylbacteriochlorophyllide d; 12-Ethyl-8-isobutyl-3-vinylbacteriochlorophyllide d; 8-Ethyl-12-methylbacteriochlorophyllide d; 8,12-Diethylbacteriochlorophyllide d; 12-Ethyl-8-propylbacteriochlorophyllide d; 12-Ethyl-8-isobutylbacteriochlorophyllide d; Geranylgeranyl bacteriochlorophyllide b; Nickel-sirohydrochlorin; Nickel-sirohydrochlorin a,c-diamide; 15,17(3)-Seco-F430-17(3)-acid; Bacteriochlorophyllide e; Biliverdin-IX-delta; Biliverdin-IX-beta; 5-Hydroxybenzimidazole; 12,18-Didecarboxysiroheme; Dihydro-heme d1; Heme d1; 5-Methoxybenzimidazole; 5-Methoxy-6-methylbenzimidazole

This pathway is Porphyrin metabolism - Adhaeribacter swui.
KEGG pathway aswu00860
Class: Metabolism > Metabolism of cofactors and vitamins

Porphyrins are a group of chemical compounds with the backbone ring structure consisting of four linked pyrrole units. Metal complexes of porphyrins, as well as those of corrinoids with the one-carbon shorter ring structure, play important biological roles. They include iron-containing heme, magnesium-containing chlorophyll, nickel-containing coenzyme F430 and cobalt-containing cobamide (such as vitamin B12 coenzyme) as shown in this map.

[Modules complete in this genome]
- Heme biosynthesis, plants and bacteria, glutamate => heme (M00121)

[Related pathways]
- Purine metabolism; Alanine, aspartate and glutamate metabolism; Glycine, serine and threonine metabolism; Riboflavin metabolism
